Organism: Natrononativus amylolyticus CGA73, genome GCF_024362525.1 (Euryarchaeota); 4 of 8 orthologous groups of one pathway present.

- CysH, Phosphoadenylyl sulfate (PAPS) reductase (COG0175; EC 1.8.4.8): NMQ11_RS09550 (WP_255167547.1, 323 aa)
  [thioredoxin]-disulfide + sulfite + adenosine 3',5'-bisphosphate + 2 H(+) = [thioredoxin]-dithiol + 3'-phosphoadenylyl sulfate
- CysI, Sulfite reductase beta subunit (hemoprotein) (COG0155; EC 1.8.1.2): NMQ11_RS07140 (WP_255170718.1, 589 aa)
  hydrogen sulfide + 3 NADP(+) + 3 H2O = sulfite + 3 NADPH + 4 H(+)
- CysE, Serine acetyltransferase (COG1045; EC 2.3.1.30): NMQ11_RS03215 (WP_255169954.1, 169 aa)
  L-serine + acetyl-CoA = O-acetyl-L-serine + CoA
- CysK, Cysteine synthase (COG0031; EC 2.5.1.47): NMQ11_RS01770 (WP_255169671.1, 326 aa), NMQ11_RS08170 (WP_255167029.1, 329 aa), NMQ11_RS15685 (WP_255171292.1, 340 aa)
  O-acetyl-L-serine + hydrogen sulfide = L-cysteine + acetate
Not found in this genome: CysN (COG2895), MET3 (COG2046), CysC (COG0529), CysJ (COG0369)

Pathway or system: Cysteine biosynthesis.
